Lipoic acid metabolism - Trachymyrmex cornetzi
KEGG pathway tcz00785
Organism: Trachymyrmex cornetzi (Eukaryotes > Animals > Insects > Hymenoptera)
Genes are placed on KEGG's reference pathway by orthology. The organism may not use every step.
Only part of this genome's gene assignments is listed here.
Class: Metabolism > Metabolism of cofactors and vitamins

[Glycine cleavage system (module M00621, complete in this genome)]
1) Glycine + Lipoylprotein <=> [Protein]-S8-aminomethyldihydrolipoyllysine + CO2 (R03425, EC 1.4.4.2). Catalysed by glycine cleavage system P protein (glycine dehydrogenase): 108767611.
2) [Protein]-S8-aminomethyldihydrolipoyllysine + Tetrahydrofolate <=> Dihydrolipoylprotein + 5,10-Methylenetetrahydrofolate + Ammonia (R04125, EC 2.1.2.10). Catalysed by glycine cleavage system T protein (aminomethyltransferase): 108765930.
3) Dihydrolipoylprotein <=> Lipoylprotein. Dihydrolipoylprotein + NAD+ <=> Lipoylprotein + NADH + H+ (R03815, EC 1.8.1.4). Catalysed by dihydrolipoyl dehydrogenase: 108758366.
4) From the substrate of step 2: Glycine + Tetrahydrofolate => Ammonia + 5,10-Methylenetetrahydrofolate. Glycine + Tetrahydrofolate + NAD+ <=> 5,10-Methylenetetrahydrofolate + Ammonia + CO2 + NADH + H+ (R01221, EC 1.4.1.27). Catalysed by glycine cleavage system P protein (glycine dehydrogenase): 108767611; dihydrolipoyl dehydrogenase: 108758366; glycine cleavage system T protein (aminomethyltransferase): 108765930; glycine cleavage system H protein: ppl (108770878).

[Lipoic acid biosynthesis, animals and bacteria, octanoyl-ACP => dihydrolipoyl-H => dihydrolipoyl-E2 (module M00883, complete in this genome)]
1) Octanoyl-[acp] => [Glycine cleavage system H]-N6-octanoyl-L-lysine. Octanoyl-[acp] + Glycine cleavage system H <=> [Glycine cleavage system H]-N6-octanoyl-L-lysine + Acyl-carrier protein (R12428, EC 2.3.1.181). Catalysed by lipoyl(octanoyl) transferase 2: Lipt2 (108767768).
2) [Glycine cleavage system H]-N6-octanoyl-L-lysine => Dihydrolipoylprotein. [Glycine cleavage system H]-N6-octanoyl-L-lysine + [Fe-S] cluster scaffold protein carrying a [4Fe-4S]2+ cluster + 2 S-Adenosyl-L-methionine + 2 Reduced [2Fe-2S] ferredoxin + 8 H+ <=> Dihydrolipoylprotein + [Fe-S] cluster scaffold protein + 2 Hydrogen sulfide + 4 Fe2+ + 2 L-Methionine + 2 5'-Deoxyadenosine + 2 Oxidized [2Fe-2S] ferredoxin (R12424, EC 2.8.1.8). Catalysed by lipoyl synthase: Las (108761201).
3) Dihydrolipoylprotein => Enzyme N6-(dihydrolipoyl)lysine. Dihydrolipoylprotein + Lipoyl-carrier protein E2 <=> Glycine cleavage system H + Enzyme N6-(dihydrolipoyl)lysine (R12432, EC 2.3.1.204). Catalysed by lipoyltransferase 1: Lipt1 (108757545).

[Lipoic acid biosynthesis, plants and bacteria, octanoyl-ACP => dihydrolipoyl-E2/H (module M00881, partly present)]
1) Octanoyl-[acp] => [Lipoyl-carrier protein E2]-N6-octanoyl-L-lysine. Octanoyl-[acp] + Lipoyl-carrier protein E2 <=> [Lipoyl-carrier protein E2]-N6-octanoyl-L-lysine + Acyl-carrier protein (R12427, EC 2.3.1.181). Catalysed by lipoyltransferase 1: Lipt1.
2) [Lipoyl-carrier protein E2]-N6-octanoyl-L-lysine => Enzyme N6-(dihydrolipoyl)lysine. [Lipoyl-carrier protein E2]-N6-octanoyl-L-lysine + [Fe-S] cluster scaffold protein carrying a [4Fe-4S]2+ cluster + 2 S-Adenosyl-L-methionine + 2 Reduced [2Fe-2S] ferredoxin + 8 H+ <=> Enzyme N6-(dihydrolipoyl)lysine + [Fe-S] cluster scaffold protein + 2 Hydrogen sulfide + 4 Fe2+ + 2 L-Methionine + 2 5'-Deoxyadenosine + 2 Oxidized [2Fe-2S] ferredoxin (R12423, EC 2.8.1.8). Catalysed by lipoyl synthase: Las.
3) From the substrate of step 1: Octanoyl-[acp] => [Glycine cleavage system H]-N6-octanoyl-L-lysine. Reaction R12428 (Lipt2), as in step 1 of module M00883.
4) [Glycine cleavage system H]-N6-octanoyl-L-lysine => Dihydrolipoylprotein. Reaction R12424 (Las), as in step 2 of module M00883.

[Further reactions]
Pyruvate + Thiamin diphosphate => 2-(alpha-Hydroxyethyl)thiamine diphosphate. Pyruvate + Thiamin diphosphate <=> 2-(alpha-Hydroxyethyl)thiamine diphosphate + CO2 (R00014, EC 1.2.4.1). Catalysed by pyruvate dehydrogenase E1 component subunit alpha: 108770691.
2-(alpha-Hydroxyethyl)thiamine diphosphate + Enzyme N6-(lipoyl)lysine <=> [Dihydrolipoyllysine-residue acetyltransferase] S-acetyldihydrolipoyllysine + Thiamin diphosphate (R03270, EC 1.2.4.1). Catalysed by pyruvate dehydrogenase E1 component subunit alpha: 108770691.
Enzyme N6-(dihydrolipoyl)lysine <=> Enzyme N6-(lipoyl)lysine. Enzyme N6-(dihydrolipoyl)lysine + NAD+ <=> Enzyme N6-(lipoyl)lysine + NADH + H+ (R07618, EC 1.8.1.4). Catalysed by dihydrolipoyl dehydrogenase: 108758366.
Links Enzyme N6-(dihydrolipoyl)lysine + 2-Methylpropanoyl-CoA and [Dihydrolipoyllysine-residue (2-methylpropanoyl)transferase] S-(2-methylpropanoyl)dihydrolipoyllysine. 2-Methylpropanoyl-CoA + Enzyme N6-(dihydrolipoyl)lysine <=> CoA + [Dihydrolipoyllysine-residue (2-methylpropanoyl)transferase] S-(2-methylpropanoyl)dihydrolipoyllysine (R02662, EC 2.3.1.168). Catalysed by 2-oxoisovalerate dehydrogenase E2 component (dihydrolipoyl transacylase): Dbct (108758183).
Links Enzyme N6-(dihydrolipoyl)lysine + (S)-2-Methylbutanoyl-CoA and [Dihydrolipoyllysine-residue (2-methylpropanoyl)transferase] S-(2-methylbutanoyl)dihydrolipoyllysine. (S)-2-Methylbutanoyl-CoA + Enzyme N6-(dihydrolipoyl)lysine <=> CoA + [Dihydrolipoyllysine-residue (2-methylpropanoyl)transferase] S-(2-methylbutanoyl)dihydrolipoyllysine (R03174, EC 2.3.1.168). Catalysed by 2-oxoisovalerate dehydrogenase E2 component (dihydrolipoyl transacylase): Dbct.
Links Enzyme N6-(dihydrolipoyl)lysine + 3-Methylbutanoyl-CoA and [Dihydrolipoyllysine-residue (2-methylpropanoyl)transferase] S-(3-methylbutanoyl)dihydrolipoyllysine. 3-Methylbutanoyl-CoA + Enzyme N6-(dihydrolipoyl)lysine <=> CoA + [Dihydrolipoyllysine-residue (2-methylpropanoyl)transferase] S-(3-methylbutanoyl)dihydrolipoyllysine (R04097, EC 2.3.1.168). Catalysed by 2-oxoisovalerate dehydrogenase E2 component (dihydrolipoyl transacylase): Dbct.
Links Thiamin diphosphate + 3-Methyl-2-oxobutanoic acid and 2-Methyl-1-hydroxypropyl-ThPP. 3-Methyl-2-oxobutanoic acid + Thiamin diphosphate <=> 2-Methyl-1-hydroxypropyl-ThPP + CO2 (R07599, EC 1.2.4.4). Catalysed by 2-oxoisovalerate dehydrogenase E1 component subunit alpha: BckdhA (108764373); 2-oxoisovalerate dehydrogenase E1 component subunit beta: BckdhB (108767347).
Links 2-Methyl-1-hydroxypropyl-ThPP + Enzyme N6-(lipoyl)lysine and Thiamin diphosphate + [Dihydrolipoyllysine-residue (2-methylpropanoyl)transferase] S-(2-methylpropanoyl)dihydrolipoyllysine. 2-Methyl-1-hydroxypropyl-ThPP + Enzyme N6-(lipoyl)lysine <=> [Dihydrolipoyllysine-residue (2-methylpropanoyl)transferase] S-(2-methylpropanoyl)dihydrolipoyllysine + Thiamin diphosphate (R07600, EC 1.2.4.4). Catalysed by 2-oxoisovalerate dehydrogenase E1 component subunit alpha: BckdhA; 2-oxoisovalerate dehydrogenase E1 component subunit beta: BckdhB.
Links Thiamin diphosphate + 4-Methyl-2-oxopentanoate and 3-Methyl-1-hydroxybutyl-ThPP. 4-Methyl-2-oxopentanoate + Thiamin diphosphate <=> 3-Methyl-1-hydroxybutyl-ThPP + CO2 (R07601, EC 1.2.4.4). Catalysed by 2-oxoisovalerate dehydrogenase E1 component subunit alpha: BckdhA; 2-oxoisovalerate dehydrogenase E1 component subunit beta: BckdhB.
Links 3-Methyl-1-hydroxybutyl-ThPP + Enzyme N6-(lipoyl)lysine and Thiamin diphosphate + [Dihydrolipoyllysine-residue (2-methylpropanoyl)transferase] S-(3-methylbutanoyl)dihydrolipoyllysine. 3-Methyl-1-hydroxybutyl-ThPP + Enzyme N6-(lipoyl)lysine <=> [Dihydrolipoyllysine-residue (2-methylpropanoyl)transferase] S-(3-methylbutanoyl)dihydrolipoyllysine + Thiamin diphosphate (R07602, EC 1.2.4.4). Catalysed by 2-oxoisovalerate dehydrogenase E1 component subunit alpha: BckdhA; 2-oxoisovalerate dehydrogenase E1 component subunit beta: BckdhB.
Links Thiamin diphosphate + (S)-3-Methyl-2-oxopentanoic acid and 2-Methyl-1-hydroxybutyl-ThPP. (S)-3-Methyl-2-oxopentanoic acid + Thiamin diphosphate <=> 2-Methyl-1-hydroxybutyl-ThPP + CO2 (R07603, EC 1.2.4.4). Catalysed by 2-oxoisovalerate dehydrogenase E1 component subunit alpha: BckdhA; 2-oxoisovalerate dehydrogenase E1 component subunit beta: BckdhB.
Links 2-Methyl-1-hydroxybutyl-ThPP + Enzyme N6-(lipoyl)lysine and Thiamin diphosphate + [Dihydrolipoyllysine-residue (2-methylpropanoyl)transferase] S-(2-methylbutanoyl)dihydrolipoyllysine. 2-Methyl-1-hydroxybutyl-ThPP + Enzyme N6-(lipoyl)lysine <=> [Dihydrolipoyllysine-residue (2-methylpropanoyl)transferase] S-(2-methylbutanoyl)dihydrolipoyllysine + Thiamin diphosphate (R07604, EC 1.2.4.4). Catalysed by 2-oxoisovalerate dehydrogenase E1 component subunit alpha: BckdhA; 2-oxoisovalerate dehydrogenase E1 component subunit beta: BckdhB.
Thiamin diphosphate + 2-Oxoadipate => 4-Carboxy-1-hydroxybutyryl-ThPP. 2-Oxoadipate + Thiamin diphosphate <=> 4-Carboxy-1-hydroxybutyryl-ThPP + CO2 (R13166, EC 1.2.4.-). Catalysed by 2-oxoadipate dehydrogenase E1 component: 108771108.
4-Carboxy-1-hydroxybutyryl-ThPP + Enzyme N6-(lipoyl)lysine <=> [Dihydrolipoyllysine-residue succinyltransferase] S-glutaryldihydrolipoyllysine + Thiamin diphosphate (R13167, EC 1.2.4.-). Catalysed by 2-oxoadipate dehydrogenase E1 component: 108771108.
[Dihydrolipoyllysine-residue succinyltransferase] S-glutaryldihydrolipoyllysine => Enzyme N6-(dihydrolipoyl)lysine + Glutaryl-CoA. Glutaryl-CoA + Enzyme N6-(dihydrolipoyl)lysine <=> CoA + [Dihydrolipoyllysine-residue succinyltransferase] S-glutaryldihydrolipoyllysine (R02571, EC 2.3.1.61). Catalysed by 2-oxoglutarate dehydrogenase E2 component (dihydrolipoamide succinyltransferase): 108761466.
[Dihydrolipoyllysine-residue succinyltransferase] S-succinyldihydrolipoyllysine => Succinyl-CoA + Enzyme N6-(dihydrolipoyl)lysine. Succinyl-CoA + Enzyme N6-(dihydrolipoyl)lysine <=> CoA + [Dihydrolipoyllysine-residue succinyltransferase] S-succinyldihydrolipoyllysine (R02570, EC 2.3.1.61). Catalysed by 2-oxoglutarate dehydrogenase E2 component (dihydrolipoamide succinyltransferase): 108761466.
Lipoyl-AMP => Enzyme N6-(lipoyl)lysine. Lipoyl-AMP + Lipoyl-carrier protein E2 <=> Enzyme N6-(lipoyl)lysine + AMP (R12450). Catalysed by lipoyltransferase 1: Lipt1.

[Modules complete in this genome]
Glycine cleavage system (M00621)
Lipoic acid biosynthesis, eukaryotes, octanoyl-ACP => dihydrolipoyl-H (M00882)
Lipoic acid biosynthesis, animals and bacteria, octanoyl-ACP => dihydrolipoyl-H => dihydrolipoyl-E2 (M00883)
